# Galactose metabolism - Halosquirtibacter laminarini
KEGG pathway hlam00052
Organism: Halosquirtibacter laminarini (Prokaryotes > Bacteria > Bacteroidota > Halosquirtibacter)
Derived from the reference map by orthology, which does not show that the pathway is active here.
Only part of this genome's gene assignments is listed here.
Class: Metabolism > Carbohydrate metabolism

Galactose degradation, Leloir pathway, galactose => alpha-D-glucose-1P (module M00632, complete in this genome):
Step 1: D-Galactose <=> alpha-D-Galactose (R10619, EC 5.1.3.3). Catalysed by aldose 1-epimerase: K4L44_01630.
Step 2: alpha-D-Galactose => alpha-D-Galactose 1-phosphate. Reaction R01092.
Step 3: alpha-D-Galactose 1-phosphate + UDP-glucose <=> UDP-alpha-D-galactose + D-Glucose 1-phosphate. Reaction R00955.
Step 4: UDP-alpha-D-galactose <=> UDP-glucose. UDP-glucose <=> UDP-alpha-D-galactose (R00291, EC 5.1.3.2). Catalysed by UDP-glucose 4-epimerase: galE (K4L44_16805).

Further reactions:
D-Tagatose 6-phosphate <=> D-Tagatose 1,6-bisphosphate. D-Tagatose 6-phosphate + ATP <=> D-Tagatose 1,6-bisphosphate + ADP (R03236, EC 2.7.1.11). Catalysed by 6-phosphofructokinase 1: pfkA (K4L44_14315); ATP-dependent phosphofructokinase / diphosphate-dependent phosphofructokinase: K4L44_14255.
D-Tagatose 6-phosphate <=> D-Tagatose 1,6-bisphosphate. CTP + D-Tagatose 6-phosphate <=> CDP + D-Tagatose 1,6-bisphosphate (R03237, EC 2.7.1.11). Catalysed by 6-phosphofructokinase 1: pfkA.
D-Tagatose 6-phosphate <=> D-Tagatose 1,6-bisphosphate. UTP + D-Tagatose 6-phosphate <=> UDP + D-Tagatose 1,6-bisphosphate (R03238, EC 2.7.1.11). Catalysed by 6-phosphofructokinase 1: pfkA.
D-Tagatose 6-phosphate <=> D-Tagatose 1,6-bisphosphate. ITP + D-Tagatose 6-phosphate <=> IDP + D-Tagatose 1,6-bisphosphate (R03239, EC 2.7.1.11). Catalysed by 6-phosphofructokinase 1: pfkA.
Sucrose => D-Glucose + D-Fructose. Sucrose + H2O <=> D-Fructose + D-Glucose (R00801, EC 3.2.1.20). Catalysed by alpha-glucosidase: K4L44_07050.

Modules complete in this genome:
Galactose degradation, Leloir pathway, galactose => alpha-D-glucose-1P (M00632)
